Organism: Chenopodium quinoa
Source: MapMan bin assignment (MapMan store resource 546)

Genes assigned to this bin (2):
- aur62007716-ra
- aur62013427-ra

MapMan bin: Plant reproduction > flowering > floral meristem identity control > AP3-PISTILLATA organ-identity heterodimer > component PISTILLATA
Identifier: 28.1.4.4.2
Parent bin: Plant reproduction > flowering > floral meristem identity control > AP3-PISTILLATA organ-identity heterodimer
